D-tagatose 6-phosphate degradation in Oceanobacillus zhaokaii

Class: Carbohydrate metabolism. Proteins placed by automatic annotation (unreviewed entries).

Sub-pathway: D-glyceraldehyde 3-phosphate and glycerone phosphate from D-tagatose 6-phosphate
Step 1 of 2: tagatose-6-phosphate kinase (EC 2.7.1.144). Genes: pfkB (CUC15_04180, A0A345PDX9)
  D-tagatofuranose 6-phosphate + ATP = D-tagatofuranose 1,6-bisphosphate + ADP + H(+) [RHEA:12420]
